Protein ubiquitination in Pelecanus crispus

Class: Protein modification. Proteins placed by automatic annotation (unreviewed entries).

Member: small monomeric GTPase (EC 3.6.5.2). Genes: N334_10664 (A0A091SVX3)
  GTP + H2O = GDP + phosphate + H(+) [RHEA:19669]
Other members. Genes: N334_13501 (A0A091SD34), N334_11430 (A0A091SEQ6), N334_03532 (A0A091SEV7), N334_07756 (A0A091SFT5), N334_08805 (A0A091SHJ9), N334_09777 (A0A091SI88), N334_06881 (A0A091SIC6), N334_06548 (A0A091SIR3), N334_08336 (A0A091SIY6), N334_14454 (A0A091SJ40), N334_04283 (A0A091SJ85), N334_05388 (A0A091SK35), N334_10423 (A0A091SKW9), N334_03940 (A0A091SLM6), N334_06972 (A0A091SM56), N334_06151 (A0A091SMG7), N334_12617 (A0A091SMP3), N334_09963 (A0A091SMR8), N334_03424 (A0A091SN15), N334_06039 (A0A091SN88), N334_10642 (A0A091SNT3), N334_05111 (A0A091SQE8), N334_11035 (A0A091SRC9), N334_04736 (A0A091SSJ3), N334_08265 (A0A091ST59), N334_08092 (A0A091STX3), N334_14256 (A0A091SU86), N334_01402 (A0A091SVL0), N334_10974 (A0A091SVR7), N334_02823 (A0A091SW72), N334_10686 (A0A091SX21), N334_11147 (A0A091SXQ5), N334_03784 (A0A091SY28), N334_10490 (A0A091SY66), N334_10315 (A0A091SYD5), N334_01743 (A0A091SZH2), N334_04706 (A0A091SZQ5), N334_08373 (A0A091SZR4), N334_04815 (A0A091T108), N334_09593 (A0A091T185), N334_05037 (A0A091T1L2), N334_08240 (A0A091T1T2), N334_05257 (A0A091T2P5), N334_07743 (A0A091T4X0), N334_08995 (A0A091T4Y9), N334_00960 (A0A091TEL4), N334_03236 (A0A091TEY2), N334_01768 (A0A091TIM9), N334_14094 (A0A091TK39), N334_13599 (A0A091TN95), N334_07803 (A0A091TRA7), N334_12252 (A0A091TS62), N334_00985 (A0A091TSB6), N334_11225 (A0A091TUM9), N334_10071 (A0A091TVA1), N334_12710 (A0A091TWZ2), N334_08555 (A0A091TXP0), N334_11646 (A0A091U0N7)
